Glutathione biosynthesis in Gonapodya prolifera JEL478

Class: Sulfur metabolism. Proteins placed by automatic annotation (unreviewed entries).

Sub-pathway: glutathione from L-cysteine and L-glutamate
Step 1 of 2: glutamate--cysteine ligase (EC 6.3.2.2). Genes: M427DRAFT_30129 (A0A139AMP0)
  L-cysteine + L-glutamate + ATP = gamma-L-glutamyl-L-cysteine + ADP + phosphate + H(+) [RHEA:13285]
Step 2 of 2: glutathione synthase (EC 6.3.2.3). Genes: M427DRAFT_128078 (A0A139A1A3)
  gamma-L-glutamyl-L-cysteine + glycine + ATP = glutathione + ADP + phosphate + H(+) [RHEA:13557]
